EIF5A hypusination in Wolfiporia cocos MD-104 SS10

Class: Protein modification. Proteins placed by automatic annotation (unreviewed entries).

Member: deoxyhypusine monooxygenase (EC 1.14.99.29). Genes: LIA1 (WOLCODRAFT_98072, A0A2H3JCQ1)
  [eIF5A protein]-deoxyhypusine + AH2 + O2 = [eIF5A protein]-hypusine + A + H2O [RHEA:14101]
